Transport in Acidovorax soli DSM 25157
Subsystem of EMBL GEMs Acidovorax soli DSM 25157, a genome-scale metabolic model of Acidovorax soli DSM 25157. It holds 55 reactions and 47 genes.
The model file names no subsystems; reactions are grouped by the subsystem or pathway that their identifiers have in BiGG, VMH, KEGG or MetaCyc, so a group may be only a fragment of its pathway.

reaction | equation | compartment | EC | gene rule | PMID
2 Phosphoglycolate transport inout via proton symport | H+ [extracellular space] + 2-Phosphoglycolate [extracellular space] <-> 2-Phosphoglycolate [cytosol] + H+ [cytosol] | several | - | - | -
3  AMP transport inout via proton symport | 3'-AMP [extracellular space] + H+ [extracellular space] <-> H+ [cytosol] + 3'-AMP [cytosol] | several | - | - | -
3  CMP transport in via proton symport | 3'-cmp [extracellular space] + H+ [extracellular space] <-> H+ [cytosol] + 3'-cmp [cytosol] | several | - | - | -
Guanosine 3  phsophate transport inout via proton symport | 3'-GMP [extracellular space] + H+ [extracellular space] <-> H+ [cytosol] + 3'-GMP [cytosol] | several | - | - | -
3  UMP transport in via proton symport | 3'-UMP [extracellular space] + H+ [extracellular space] <-> H+ [cytosol] + 3'-UMP [cytosol] | several | - | - | -
5 Methylthio D ribose transport inout via proton symport | 5-Methylthio-D-ribose [extracellular space] + H+ [extracellular space] <-> 5-Methylthio-D-ribose [cytosol] + H+ [cytosol] | several | - | - | -
6 Phospho D gluconate transport inout via proton symport | H+ [extracellular space] + 6-Phospho-D-gluconate [extracellular space] <-> 6-Phospho-D-gluconate [cytosol] + H+ [cytosol] | several | - | - | -
Agmatine/putrescine antiporter (periplasm) | Putrescine [cytosol] + Agmatine [periplasm] <-> Agmatine [cytosol] + Putrescine [periplasm] | several | - | BLW02_RS12510 [WP_092699071_1] | -
L-alanine transport via ABC system | ATP [cytosol] + H2O [cytosol] + L-Alanine [extracellular space] -> ADP [cytosol] + L-Alanine [cytosol] + H+ [cytosol] + Phosphate [cytosol] | several | - | BLW02_RS09765 [WP_026435298_1] and BLW02_RS04535 [WP_026435861_1] and BLW02_RS04525 [WP_092697203_1] and BLW02_RS05665 [WP_092697424_1] and BLW02_RS08420 [WP_092697903_1] | -
Calcium efflux  via ABC system | ATP [cytosol] + Calcium [cytosol] + H2O [cytosol] -> ADP [cytosol] + H+ [cytosol] + Phosphate [cytosol] + Calcium [extracellular space] | several | 3.6.3, 3.6.3.8 | BLW02_RS01075 [WP_034713085_1] | -
Cadmium transport out via ABC system | ATP [cytosol] + Cadmium [cytosol] + H2O [cytosol] -> ADP [cytosol] + H+ [cytosol] + Phosphate [cytosol] + Cadmium [extracellular space] | several | 3.6.3.46 | BLW02_RS14790 [WP_092699778_1] | -
Cadminum transport out via antiport | Cadmium [cytosol] + H+ [extracellular space] + Potassium [extracellular space] -> H+ [cytosol] + Potassium [cytosol] + Cadmium [extracellular space] | several | - | dmeF [WP_026437373_1] | -
Citrate transport in via Mn complex | Citrate [extracellular space] + H+ [extracellular space] + Mn2+ [extracellular space] -> Citrate [cytosol] + H+ [cytosol] + Mn2+ [cytosol] | several | - | - | -
Citrate transport in via Ni complex | Citrate [extracellular space] + H+ [extracellular space] + Nickel [extracellular space] -> Citrate [cytosol] + H+ [cytosol] + Nickel [cytosol] | several | - | - | -
Cobalt (Co+2) transport via diffusion (extracellular to cytoplasm) | Co2+ [cytosol] <-> Co2+ [extracellular space] | several | - | BLW02_RS16090 [WP_092700203_1] | -
Chromate transport out via proton antiport | H+ [extracellular space] + Chromate [cytosol] -> H+ [cytosol] + Chromate [extracellular space] | several | - | BLW02_RS09945 [WP_092698137_1] | -
Copper export via ATPase | ATP [cytosol] + Cu2+ [cytosol] + H2O [cytosol] -> ADP [cytosol] + H+ [cytosol] + Phosphate [cytosol] + Cu2+ [extracellular space] | several | 3.6.3.4 | BLW02_RS04900 [WP_092697273_1] or BLW02_RS12410 [WP_092699038_1] | -
Formate transport in via proton symport | Formate [extracellular space] + H+ [extracellular space] -> Formate [cytosol] + H+ [cytosol] | several | - | BLW02_RS11830 [WP_092698820_1] | -
D-fructose transport via PEP:Pyr PTS | Phosphoenolpyruvate [cytosol] + D-Fructose [extracellular space] -> D-Fructose 1-phosphate [cytosol] + Pyruvate [cytosol] | several | - | BLW02_RS17855 [WP_026435456_1] | -
Galactarate transport in via proton symport | H+ [extracellular space] + D Galactarate [extracellular space] -> H+ [cytosol] + D Galactarate [cytosol] | several | - | - | -
D-galacturonate transport via proton symport, reversible | D-Galacturonate [extracellular space] + H+ [extracellular space] <-> D-Galacturonate [cytosol] + H+ [cytosol] | several | - | WP_092700595.1 | -
D-glucuronate transport via proton symport, reversible | D-Glucuronate [extracellular space] + H+ [extracellular space] <-> D-Glucuronate [cytosol] + H+ [cytosol] | several | - | WP_092700595.1 | -
L-glutamine transport via ABC system | ATP [cytosol] + H2O [cytosol] + L-Glutamine [extracellular space] -> ADP [cytosol] + L-Glutamine [cytosol] + H+ [cytosol] + Phosphate [cytosol] | several | 3.6.3.21 | BLW02_RS16010 [WP_092700155_1] and BLW02_RS16015 [WP_092700157_1] and BLW02_RS17590 [WP_092700989_1] | -
L-glutamate transport via ABC system | ATP [cytosol] + H2O [cytosol] + L-Glutamate [extracellular space] -> ADP [cytosol] + L-Glutamate [cytosol] + H+ [cytosol] + Phosphate [cytosol] | several | 3.6.3.21 | BLW02_RS15250 [WP_092699953_1] and BLW02_RS16010 [WP_092700155_1] | -
Na+/glutamate symport | L-Glutamate [extracellular space] + Sodium [extracellular space] -> L-Glutamate [cytosol] + Sodium [cytosol] | several | - | gltS [WP_092700463_1] | -
Glycine betaine transport via proton symport, reversible | Glycine betaine [extracellular space] + H+ [extracellular space] <-> Glycine betaine [cytosol] + H+ [cytosol] | several | - | - | -
Sn-Glycerol 3-phosphate transport via ABC system | ATP [cytosol] + H2O [cytosol] + Glycerol 3-phosphate [extracellular space] -> ADP [cytosol] + Glycerol 3-phosphate [cytosol] + H+ [cytosol] + Phosphate [cytosol] | several | 3.6.3.20 | BLW02_RS17330 [WP_092700843_1] and ugpE [WP_092700845_1] and ugpB [WP_092700848_1] and ugpA [WP_092700881_1] | -
Hexadecanoate transport via proton symport | H+ [periplasm] + Hexadecanoate (n-C16:0) [periplasm] -> H+ [cytosol] + Hexadecanoate (n-C16:0) [cytosol] | several | - | BLW02_RS00890 [WP_092696588_1] | -
Mercury transport | Hg2+ [extracellular space] <-> Hg2+ [cytosol] | several | - | BLW02_RS04895 [WP_026437668_1] | -
L-isoleucine transport via ABC system | ATP [cytosol] + H2O [cytosol] + L-Isoleucine [extracellular space] -> ADP [cytosol] + H+ [cytosol] + L-Isoleucine [cytosol] + Phosphate [cytosol] | several | - | BLW02_RS09765 [WP_026435298_1] and BLW02_RS04535 [WP_026435861_1] and BLW02_RS04525 [WP_092697203_1] and BLW02_RS05665 [WP_092697424_1] and BLW02_RS08420 [WP_092697903_1] | -
Inositol transport in via proton symport | H+ [extracellular space] + Myo-Inositol [extracellular space] <-> H+ [cytosol] + Myo-Inositol [cytosol] | several | - | - | -
L-leucine transport via ABC system | ATP [cytosol] + H2O [cytosol] + L-Leucine [extracellular space] -> ADP [cytosol] + H+ [cytosol] + L-Leucine [cytosol] + Phosphate [cytosol] | several | - | BLW02_RS09765 [WP_026435298_1] and BLW02_RS04535 [WP_026435861_1] and BLW02_RS04525 [WP_092697203_1] and BLW02_RS05665 [WP_092697424_1] and BLW02_RS08420 [WP_092697903_1] | -
L lysine transport out via proton antiport reversible | L-Lysine [cytosol] + H+ [extracellular space] -> H+ [cytosol] + L-Lysine [extracellular space] | several | - | BLW02_RS09310 [WP_092698050_1] | -
D malate transport in via proton symport | H+ [extracellular space] + D-Malate [extracellular space] -> H+ [cytosol] + D-Malate [cytosol] | several | - | - | -
L-methionine transport via ABC system | ATP [cytosol] + H2O [cytosol] + L-Methionine [extracellular space] -> ADP [cytosol] + H+ [cytosol] + L-Methionine [cytosol] + Phosphate [cytosol] | several | - | (phnE [WP_092697487_1] and BLW02_RS14965 [WP_092699851_1] and BLW02_RS16810 [WP_092700570_1]) or (BLW02_RS16810 [WP_092700570_1] and BLW02_RS16815 [WP_092700573_1] and BLW02_RS16990 [WP_092700656_1]) | -
L methionine S oxide transport via ABC system | ATP [cytosol] + H2O [cytosol] + L Methionine S oxide [extracellular space] -> ADP [cytosol] + H+ [cytosol] + Phosphate [cytosol] + L Methionine S oxide [cytosol] | several | - | phnE [WP_092697487_1] and BLW02_RS14965 [WP_092699851_1] and BLW02_RS16810 [WP_092700570_1] | -
L methionine R oxide transport via ABC system | ATP [cytosol] + H2O [cytosol] + L methionine R oxide [extracellular space] -> ADP [cytosol] + H+ [cytosol] + Phosphate [cytosol] + L methionine R oxide [cytosol] | several | - | phnE [WP_092697487_1] and BLW02_RS14965 [WP_092699851_1] and BLW02_RS16810 [WP_092700570_1] | -
Magnesium transport via ABC system | ATP [cytosol] + H2O [cytosol] + Magnesium [extracellular space] -> ADP [cytosol] + H+ [cytosol] + Magnesium [cytosol] + Phosphate [cytosol] | several | 3.6.3.2 | mgtA [WP_092697518_1] | -
Magnesium transport in/out via permease (no H+) | Magnesium [extracellular space] -> Magnesium [cytosol] | several | - | BLW02_RS16090 [WP_092700203_1] | -
O-antigen unit (O5) translocase | H+ [periplasm] + Undecaprenyl diphosphate galactose-rhamnose-mannose-abequose-acetyl [cytosol] -> H+ [cytosol] + Undecaprenyl diphosphate galactose-rhamnose-mannose-abequose-acetyl [periplasm] | several | - | - | -
O-antigen unit (O5) translocase | Undecaprenyl diphosphate galactose-rhamnose-mannose-abequose-acetyl [periplasm] -> Undecaprenyl diphosphate galactose-rhamnose-mannose-abequose-acetyl [extracellular space] | several | - | - | -
Octadecanoate transport via proton symport | H+ [periplasm] + Octadecanoate (n-C18:0) [periplasm] -> H+ [cytosol] + Octadecanoate (n-C18:0) [cytosol] | several | - | WP_092699945.1 | -
Octadecenoate transport via proton symport | H+ [periplasm] + Octadecenoate (n-C18:1) [periplasm] -> H+ [cytosol] + Octadecenoate (n-C18:1) [cytosol] | several | - | WP_092699945.1 | -
Phosphate transport via ABC system | ATP [cytosol] + H2O [cytosol] + Phosphate [extracellular space] -> ADP [cytosol] + H+ [cytosol] + 2 Phosphate [cytosol] | several | 3.6.3.27 | pstS [WP_026436804_1] and WP_092696494.1 and pstA [WP_092696495_1] and pstB [WP_092696496_1] | -
L-proline transport via ABC system | ATP [cytosol] + H2O [cytosol] + L-Proline [extracellular space] -> ADP [cytosol] + H+ [cytosol] + Phosphate [cytosol] + L-Proline [cytosol] | several | - | proX [WP_092697734_1] and proW [WP_092697735_1] and proV [WP_092697736_1] | -
SKMt2 | H+ [extracellular space] + Shikimate [extracellular space] <-> H+ [cytosol] + Shikimate [cytosol] | several | - | BLW02_RS18160 [WP_092701272_1] | -
Sulfate transport in via proton symport | H+ [extracellular space] + Sulfate [extracellular space] -> H+ [cytosol] + Sulfate [cytosol] | several | - | BLW02_RS02340 [WP_092696833_1] or BLW02_RS10035 [WP_092698156_1] | -
Sulfur diffusion | Sulfur [extracellular space] <-> Sulfur [cytosol] | several | - | none (spontaneous) | -
Sulfate transport via ABC system | ATP [cytosol] + H2O [cytosol] + Sulfate [extracellular space] -> ADP [cytosol] + H+ [cytosol] + Phosphate [cytosol] + Sulfate [cytosol] | several | 3.6.3.25 | BLW02_RS12070 [WP_092698967_1] | -
Tartrate/succinate antiporter | Succinate [cytosol] + L-tartrate [extracellular space] <-> L-tartrate [cytosol] + Succinate [extracellular space] | several | - | - | -
Trehalose transport via PEP:Pyr PTS | Phosphoenolpyruvate [cytosol] + Trehalose [extracellular space] -> Pyruvate [cytosol] + Alpha,alpha'-Trehalose 6-phosphate [cytosol] | several | 2.7.1.69 | - | -
Thiosulfate transport via ABC system | ATP [cytosol] + H2O [cytosol] + Thiosulfate [extracellular space] -> ADP [cytosol] + H+ [cytosol] + Phosphate [cytosol] + Thiosulfate [cytosol] | several | 3.6.3.25 | BLW02_RS12070 [WP_092698967_1] | -
Uracil transport in via proton symport | H+ [extracellular space] + Uracil [extracellular space] -> H+ [cytosol] + Uracil [cytosol] | several | - | BLW02_RS05135 [WP_092697313_1] | -
L-valine transport via ABC system | ATP [cytosol] + H2O [cytosol] + L-Valine [extracellular space] -> ADP [cytosol] + H+ [cytosol] + Phosphate [cytosol] + L-Valine [cytosol] | several | - | BLW02_RS09765 [WP_026435298_1] and BLW02_RS04535 [WP_026435861_1] and BLW02_RS04525 [WP_092697203_1] and BLW02_RS05665 [WP_092697424_1] and BLW02_RS08420 [WP_092697903_1] | -
Zinc transport out via antiport | Zinc [cytosol] + H+ [extracellular space] + Potassium [extracellular space] -> H+ [cytosol] + Potassium [cytosol] + Zinc [extracellular space] | several | - | dmeF [WP_026437373_1] | -

Genes: BLW02_RS12510, BLW02_RS09765, BLW02_RS04535, BLW02_RS04525, BLW02_RS05665, BLW02_RS08420, BLW02_RS01075, BLW02_RS14790, dmeF, BLW02_RS16090, BLW02_RS09945, BLW02_RS04900, BLW02_RS12410, BLW02_RS11830, BLW02_RS17855, WP_092700595.1, BLW02_RS16010, BLW02_RS16015, BLW02_RS17590, BLW02_RS15250, gltS, BLW02_RS17330, ugpE, ugpB, ugpA, BLW02_RS00890, BLW02_RS04895, BLW02_RS09310, phnE, BLW02_RS14965, BLW02_RS16810, BLW02_RS16815, BLW02_RS16990, mgtA, WP_092699945.1, pstS, WP_092696494.1, pstA, pstB, proX, proW, proV, BLW02_RS18160, BLW02_RS02340, BLW02_RS10035, BLW02_RS12070, BLW02_RS05135